# Vancomycin resistance - Microbacterium binotii
KEGG pathway mbin01502
Organism: Microbacterium binotii (Prokaryotes > Bacteria > Actinomycetota > Microbacterium)
Genes are placed on KEGG's reference pathway by orthology. The organism may not use every step.
Only part of this genome's gene assignments is listed here.
Class: Human Diseases > Drug resistance: antimicrobial

Interactions and regulation (reference wiring, genes placed by orthology)
* Key: -> activation, -| inhibition, => induced expression, =| repressed expression, --- binding, -+- dissociation, ..> indirect effect, -/- lost interaction, ... state change.
* Vancomycin is linked to LXM64_01835 [vanSAc]/LXM64_15125 [vanSAc] (relation type not given)

Genes
* mraY (LXM64_10025): phospho-N-acetylmuramoyl-pentapeptide-transferase [K01000; EC 2.7.8.13]
* LXM64_09060: alanine racemase [K01775; EC 5.1.1.1]
* LXM64_09065: alanine racemase [K01775; EC 5.1.1.1]
* alr (LXM64_09300): alanine racemase [K01775; EC 5.1.1.1]
* alr (LXM64_12825): alanine racemase [K01775; EC 5.1.1.1]
* LXM64_07465: D-alanine--D-alanine ligase [K01921; EC 6.3.2.4]
* LXM64_09295: D-alanine--D-alanine ligase [K01921; EC 6.3.2.4]
* LXM64_10030: UDP-N-acetylmuramoyl-tripeptide--D-alanyl-D-alanine ligase [K01929; EC 6.3.2.10]
* LXM64_10010: glycosyltransferase [K02563; EC 2.4.1.227]
* LXM64_01150: M15 family metallopeptidase [K07260; EC 3.4.17.14]
* LXM64_04975: M15 family metallopeptidase [K07260; EC 3.4.17.14]
* LXM64_15115: M15 family metallopeptidase [K07260; EC 3.4.17.14]
* LXM64_01835: HAMP domain-containing histidine kinase [K18351; EC 2.7.13.3]
* LXM64_15125: HAMP domain-containing histidine kinase [K18351; EC 2.7.13.3]
